EMBL GEMs Marinococcus halotolerans DSM 16375: Pyruvate metabolism
Organism: Marinococcus halotolerans DSM 16375
7 reactions and 9 genes.
The model file names no subsystems; reactions are grouped by the subsystem or pathway that their identifiers have in BiGG, VMH, KEGG or MetaCyc, so a group may be only a fragment of its pathway.

1. Acetate kinase, EC 2.7.2.15
   Acetate + ATP <=> Acetyl phosphate + ADP  (cytosol)
   Genes: WP_022793087.1

2. Phosphotransacetylase, EC 2.3.1.8
   Acetyl-CoA + Phosphate <=> Acetyl phosphate + CoA  (cytosol)
   Genes: WP_022793050.1

3. Acetyl-CoA synthetase, EC 6.2.1.1
   Acetate + ATP + CoA => Acetyl-CoA + AMP + Diphosphate  (cytosol)
   Genes: WP_022793762.1 or WP_022795273.1 or (WP_022794021.1 and WP_022795273.1)

4. Succinyl-CoA:acetate CoA transferase, EC 2.8.3.18
   Acetate + Succinyl-CoA <=> Acetyl-CoA + Succinate  (cytosol)
   Genes: WP_022793347.1

5. D-Lactaldehyde NAD+ oxidoreductase (glutathione-formylating)
   Reduced glutathione + D-Lactaldehyde + NAD+ <=> H+ + (R)-S-Lactoylglutathione + NADH  (cytosol)

6. Alcohol dehydrogenase  reverse rxn  acetaldehyde   ethanol, EC 1.1.1.71
   Acetaldehyde + H+ + NADH => Ethanol + NAD+  (cytosol)
   Genes: WP_022793038.1 or WP_022794153.1

7. Alcohol dehydrogenase (ethanol), EC 1.1.1.71
   Ethanol + NAD+ <=> Acetaldehyde + H+ + NADH  (cytosol)
   Genes: WP_022793035.1 or WP_022793038.1 or WP_022794153.1

Genes: WP_022793087.1, WP_022793762.1, WP_022795273.1, WP_022794021.1, WP_022793038.1, WP_022794153.1, WP_022793035.1, WP_022793050.1, WP_022793347.1